A KEGG organism pathway
Organism: Piscinibacter gummiphilus (Prokaryotes > Bacteria > Betaproteobacteria > Piscinibacter)
Projected from a reference pathway through KEGG orthologs, so not all of it need apply to this organism.

[Reaction sequence 1 (genes listed for only part of it)]
1) Sulfur-carrier protein => Adenylyl-[sulfur-carrier protein]. Reaction R07459. No gene is listed for this step.
2) Adenylyl-[sulfur-carrier protein] => Thiocarboxy-[sulfur-carrier protein]. Reaction R07461. No gene is listed for this step.
3) New starting compound: Glycine => Iminoglycine. Glycine + Oxygen <=> Iminoglycine + Hydrogen peroxide (R07463, EC 1.4.3.19). Catalysed by glycine oxidase: A4W93_26690.
4) 1-Deoxy-D-xylulose 5-phosphate + Iminoglycine + Thiocarboxy-[sulfur-carrier protein] => 2-[(2R,5Z)-2-Carboxy-4-methylthiazol-5(2H)-ylidene]ethyl phosphate. 1-Deoxy-D-xylulose 5-phosphate + Iminoglycine + Thiocarboxy-[sulfur-carrier protein] <=> 2-[(2R,5Z)-2-Carboxy-4-methylthiazol-5(2H)-ylidene]ethyl phosphate + Sulfur-carrier protein + 2 H2O (R10247, EC 2.8.1.10). Catalysed by thiazole synthase: A4W93_26680.
5) 2-[(2R,5Z)-2-Carboxy-4-methylthiazol-5(2H)-ylidene]ethyl phosphate => 2-(2-Carboxy-4-methylthiazol-5-yl)ethyl phosphate. Reaction R09977. No gene is listed for this step.
6) New starting compound: Aminoimidazole ribotide => 4-Amino-2-methyl-5-(phosphooxymethyl)pyrimidine. Aminoimidazole ribotide + S-Adenosyl-L-methionine <=> 4-Amino-2-methyl-5-(phosphooxymethyl)pyrimidine + 5'-Deoxyadenosine + L-Methionine + Formate + CO (R03472, EC 4.1.99.17). Catalysed by phosphomethylpyrimidine synthase: A4W93_26695.
7) 4-Amino-2-methyl-5-(phosphooxymethyl)pyrimidine => 4-Amino-5-hydroxymethyl-2-methylpyrimidine diphosphate. ATP + 4-Amino-2-methyl-5-(phosphooxymethyl)pyrimidine <=> ADP + 4-Amino-5-hydroxymethyl-2-methylpyrimidine diphosphate (R04509, EC 2.7.4.7). Catalysed by hydroxymethylpyrimidine/phosphomethylpyrimidine kinase: A4W93_23995; hydroxymethylpyrimidine kinase / phosphomethylpyrimidine kinase / thiamine-phosphate diphosphorylase: A4W93_26675.
8) 4-Amino-5-hydroxymethyl-2-methylpyrimidine diphosphate + 2-(2-Carboxy-4-methylthiazol-5-yl)ethyl phosphate => Thiamin monophosphate. 4-Amino-5-hydroxymethyl-2-methylpyrimidine diphosphate + 2-(2-Carboxy-4-methylthiazol-5-yl)ethyl phosphate <=> Thiamin monophosphate + Diphosphate + CO2 (R10712, EC 2.5.1.3). Catalysed by hydroxymethylpyrimidine kinase / phosphomethylpyrimidine kinase / thiamine-phosphate diphosphorylase: A4W93_26675.
9) Thiamin monophosphate => Thiamin diphosphate. ATP + Thiamin monophosphate <=> ADP + Thiamin diphosphate (R00617, EC 2.7.4.16). Catalysed by thiamine-monophosphate kinase: A4W93_26745.

[Reaction sequence 2 (genes listed for only part of it)]
1) 5-(2-Hydroxyethyl)-4-methylthiazole => 4-Methyl-5-(2-phosphooxyethyl)thiazole. Reaction R04448. No gene is listed for this step.
2) New starting compound: 4-Amino-5-hydroxymethyl-2-methylpyrimidine => 4-Amino-2-methyl-5-(phosphooxymethyl)pyrimidine. ATP + 4-Amino-5-hydroxymethyl-2-methylpyrimidine <=> ADP + 4-Amino-2-methyl-5-(phosphooxymethyl)pyrimidine (R03471, EC 2.7.1.49). Catalysed by hydroxymethylpyrimidine/phosphomethylpyrimidine kinase: A4W93_23995; hydroxymethylpyrimidine kinase / phosphomethylpyrimidine kinase / thiamine-phosphate diphosphorylase: A4W93_26675.
3) 4-Amino-2-methyl-5-(phosphooxymethyl)pyrimidine => 4-Amino-5-hydroxymethyl-2-methylpyrimidine diphosphate. Reaction R04509 (A4W93_23995, A4W93_26675), as in step 7 of reaction sequence 1.
4) 4-Amino-5-hydroxymethyl-2-methylpyrimidine diphosphate + 4-Methyl-5-(2-phosphooxyethyl)thiazole => Thiamin monophosphate. 4-Amino-5-hydroxymethyl-2-methylpyrimidine diphosphate + 4-Methyl-5-(2-phosphooxyethyl)thiazole <=> Diphosphate + Thiamin monophosphate (R03223, EC 2.5.1.3). Catalysed by hydroxymethylpyrimidine kinase / phosphomethylpyrimidine kinase / thiamine-phosphate diphosphorylase: A4W93_26675.

[Further reactions]
  Thiamin monophosphate => Thiamine. Thiamin monophosphate + H2O <=> Thiamine + Orthophosphate (R02135, EC 3.1.3.1, 3.1.3.100). Catalysed by alkaline phosphatase: A4W93_09955, A4W93_22860, A4W93_22865; ribosome biogenesis GTPase / thiamine phosphate phosphatase: A4W93_18125.
  Thiamin diphosphate => Thiamin monophosphate. Thiamin diphosphate + H2O <=> Thiamin monophosphate + Orthophosphate (R00615, EC 3.6.1.-). Catalysed by ribosome biogenesis GTPase / thiamine phosphate phosphatase: A4W93_18125.
  Thiamin diphosphate => Thiamin triphosphate. Thiamin diphosphate + ADP <=> Thiamin triphosphate + AMP (R11319, EC 2.7.4.3). Catalysed by adenylate kinase: A4W93_14095.
  D-Glyceraldehyde 3-phosphate + Pyruvate => 1-Deoxy-D-xylulose 5-phosphate. Pyruvate + D-Glyceraldehyde 3-phosphate <=> 1-Deoxy-D-xylulose 5-phosphate + CO2 (R05636, EC 2.2.1.7). Catalysed by 1-deoxy-D-xylulose-5-phosphate synthase: A4W93_19415.
  [Enzyme]-cysteine + L-Cysteine => [Enzyme]-S-sulfanylcysteine. [Enzyme]-cysteine + L-Cysteine <=> [Enzyme]-S-sulfanylcysteine + L-Alanine (R07460, EC 2.8.1.7). Catalysed by cysteine desulfurase: A4W93_09340.

[Compounds on the reference map, across all species]
NAD+; Pyridoxal phosphate; Pyruvate; Glycine; Thiamin diphosphate; L-Tyrosine; L-Cysteine; D-Glyceraldehyde 3-phosphate; Thiamine; Thiamin monophosphate; 4-Amino-5-hydroxymethyl-2-methylpyrimidine; Thiamine acetic acid; Thiamin triphosphate; Aminoimidazole ribotide; 5-(2-Hydroxyethyl)-4-methylthiazole; 4-Methyl-5-(2-phosphooxyethyl)thiazole; 4-Amino-2-methyl-5-(phosphooxymethyl)pyrimidine; 4-Amino-5-hydroxymethyl-2-methylpyrimidine diphosphate; Thiamine aldehyde; 1-Deoxy-D-xylulose 5-phosphate; Iminoglycine; Sulfur-carrier protein; [Enzyme]-cysteine; [Enzyme]-S-sulfanylcysteine; Adenylyl-[sulfur-carrier protein]; Thiocarboxy-[sulfur-carrier protein]; N-Formyl-4-amino-5-aminomethyl-2-methylpyrimidine; 2-[(2R,5Z)-2-Carboxy-4-methylthiazol-5(2H)-ylidene]ethyl phosphate; 2-(2-Carboxy-4-methylthiazol-5-yl)ethyl phosphate; 4-Amino-5-aminomethyl-2-methylpyrimidine; ADP-5-ethyl-4-methylthiazole-2-carboxylate

Name of this pathway: Thiamine metabolism - Piscinibacter gummiphilus
KEGG pathway rgu00730
Class: Metabolism > Metabolism of cofactors and vitamins

[Related pathways]
  Glycolysis / Gluconeogenesis; Purine metabolism; Glycine, serine and threonine metabolism; Cysteine and methionine metabolism; Phenylalanine, tyrosine and tryptophan biosynthesis; Vitamin B6 metabolism
